Pathway: Homologous recombination - Brachybacterium huguangmaarense
KEGG pathway bhq03440
Organism: Brachybacterium huguangmaarense (Prokaryotes > Bacteria > Actinomycetota > Brachybacterium)
Projected from a reference pathway through KEGG orthologs, so not all of it need apply to this organism.
Class: Genetic Information Processing > Replication and repair

Homologous recombination (HR) is essential for the accurate repair of DNA double-strand breaks (DSBs), potentially lethal lesions. HR takes place in the late S-G2 phase of the cell cycle and involves the generation of a single-stranded region of DNA, followed by strand invasion, formation of a Holliday junction, DNA synthesis using the intact strand as a template, branch migration and resolution. It is investigated that RecA/Rad51 family proteins play a central role. The breast cancer susceptibility protein Brca2 and the RecQ helicase BLM (Bloom syndrome mutated) are tumor suppressors that maintain genome integrity, at least in part, through HR.

Genes
- BRM3_04255: single-stranded DNA-binding protein [K03111]
- recF (BRM3_04155): DNA replication/repair protein RecF [K03629]
- recO (BRM3_11215): DNA repair protein RecO [K03584]
- recR (BRM3_02385): recombination mediator RecR [K06187]
- recA (BRM3_07725): recombinase RecA [K03553]
- ruvA (BRM3_13100): Holliday junction branch migration protein RuvA [K03550]
- ruvB (BRM3_13095): Holliday junction branch migration DNA helicase RuvB [K03551; EC 5.6.2.4]
- ruvC (BRM3_13105): crossover junction endodeoxyribonuclease RuvC [K01159; EC 3.1.21.10]
- BRM3_10725: ATP-dependent DNA helicase RecG [K03655; EC 5.6.2.4]
- dnaE (BRM3_07920): DNA polymerase III subunit alpha [K02337; EC 2.7.7.7]
- dnaN (BRM3_04160): DNA polymerase III subunit beta [K02338; EC 2.7.7.7]
- holA (BRM3_11085): DNA polymerase III subunit delta [K02340; EC 2.7.7.7]
- BRM3_06000: DNA polymerase III subunit delta' [K02341; EC 2.7.7.7]
- BRM3_01370: exonuclease domain-containing protein [K02342; EC 2.7.7.7]
- BRM3_12960: DEDD exonuclease domain-containing protein [K02342; EC 2.7.7.7]
- BRM3_11915: primosomal protein N' [K04066; EC 5.6.2.4]
